MapMan bin: Vesicle trafficking > Golgi-ER retrograde trafficking > Coat protein I (COPI) coatomer machinery > coat protein complex > cargo adaptor F-subcomplex > subunit gamma
Species: Beta vulgaris
Database: MapMan bin assignment (PLAZA 5.0)
Identifier: 22.2.1.1.4.2
Parent bin: Vesicle trafficking > Golgi-ER retrograde trafficking > Coat protein I (COPI) coatomer machinery > coat protein complex > cargo adaptor F-subcomplex

Genes assigned to this bin (1):
- EL10Ac9g21732
